# Cytoskeleton in muscle cells - Plasmodium malariae
KEGG pathway pmal04820
Organism: Plasmodium malariae (Eukaryotes > Protists > Alveolates > Apicomplexans)
Projected from a reference pathway through KEGG orthologs, so not all of it need apply to this organism.
Class: Cellular Processes > Cell motility

Genes
- ACT1 (PMUG01_14079300): actin I, putative [K05692]
- CPalpha (PMUG01_10016000): F-actin-capping protein subunit alpha, putative [K10364]
- CPbeta (PMUG01_10027100): F-actin-capping protein subunit beta, putative [K10365]
- ENO (PMUG01_08031900): enolase, putative [K01689; EC 4.2.1.11]
- PMUG01_12035100: AMP deaminase, putative [K01490; EC 3.5.4.6]
